Organism: Musa acuminata
Source: BananaCyc enzyme list, placed on PMN pathways by enzyme name (computationally predicted pathway/genome database)

Reactions in order:
1. prenyl diphosphate + 3-methylbut-3-en-1-yl diphosphate => geranyl diphosphate + diphosphate (EC 2.5.1.1)
   enzyme: geranyl diphosphate synthase, encoded by MA11_G01170, MA01_G17990, MA00_G02690

Genes (3): MA11_G01170, MA01_G17990, MA00_G02690

Pathway name: geranyl diphosphate biosynthesis

Identifier: PWY-5122
Synonyms: GPP biosynthesis
Pathway class: All-trans Polyprenyl Diphosphate Biosynthesis
Linked pathways: 3-methylbut-3-en-1-yl diphosphate -> methylerythritol phosphate pathway I
Evidence in the reference record: experimental

Summary (from the reference record of this pathway):
General Information: geranyl diphosphate (geranyl pyrophosphate, GPP) is the universal precursor of several classes of compounds, including the monoterpenes, a diverse group of compounds crucial for numerous biological roles. In plants monoterpenes are involved in defence against herbivores and pathogens, allelopathic interactions and pollination. Monoterpenes are also amongst the most important constituents of flavorings and fragrances for human consumption and can serve as therapeutic agents in human medicine (for review see [PMID 11069698]). GPP is produced by geranyl pyrophosphate synthases which catalyze the condensation of 3-methylbut-3-en-1-yl diphosphate (isopentenyl pyrophosphate, IPP) with prenyl diphosphate (dimethylallyl pyrophosphate, DMAPP) following a head-to-tail mechanism. In plants GPP is synthesized in plastids; IPP and DMAPP originate from the methylerythritol phosphate pathway I.
